Cytoskeleton organisation > microfilament network > actin polymerisation > SCAR/WAVE ARP2/3-activating complex > component BRK1
Coffea canephora, MapMan bin assignment (PLAZA 5.0)

Identifier: 20.2.2.2.3
Parent bin: Cytoskeleton organisation > microfilament network > actin polymerisation > SCAR/WAVE ARP2/3-activating complex

Genes assigned to this bin (1):
- Cc07_g07910
